AMP biosynthesis via salvage pathway in Andreesenella acetica

Class: Purine metabolism. Proteins placed by automatic annotation (unreviewed entries).

Sub-pathway: AMP from ADP
Step 1 of 1: adenylate kinase (EC 2.7.4.3). Genes: adk (CACET_c36020, A0A0G3WFA7)
  AMP + ATP = 2 ADP [RHEA:12973]

Sub-pathway: AMP from adenine
Step 1 of 1: adenine phosphoribosyltransferase (EC 2.4.2.7). Genes: apt (CACET_c17350, A0A0D8ICL8)
  AMP + diphosphate = 5-phospho-alpha-D-ribose 1-diphosphate + adenine [RHEA:16609]
